L-leucine degradation in Pantherophis guttatus

Class: Amino-acid degradation. Proteins placed by automatic annotation (unreviewed entries).

Sub-pathway: (S)-3-hydroxy-3-methylglutaryl-CoA from 3-isovaleryl-CoA
Step 1 of 3: isovaleryl-CoA dehydrogenase (EC 1.3.8.4); short-chain acyl-CoA dehydrogenase (EC 1.3.8.1). Genes: IVD (A0A6P9BUX7)
  3-methylbutanoyl-CoA + oxidized [electron-transfer flavoprotein] + H(+) = 3-methylbut-2-enoyl-CoA + reduced [electron-transfer flavoprotein] [RHEA:12276]
  butanoyl-CoA + oxidized [electron-transfer flavoprotein] + H(+) = (2E)-butenoyl-CoA + reduced [electron-transfer flavoprotein] [RHEA:24004]
  hexanoyl-CoA + oxidized [electron-transfer flavoprotein] + H(+) = (2E)-hexenoyl-CoA + reduced [electron-transfer flavoprotein] [RHEA:43464]
  pentanoyl-CoA + oxidized [electron-transfer flavoprotein] + H(+) = (2E)-pentenoyl-CoA + reduced [electron-transfer flavoprotein] [RHEA:43456]
Step 2 of 3: methylcrotonoyl-CoA carboxylase (EC 6.4.1.4). Genes: LOC117674965 (A0A6P9D005), MCCC2 (A0A6P9DMM0)
  3-methylbut-2-enoyl-CoA + hydrogencarbonate + ATP = 3-methyl-(2E)-glutaconyl-CoA + ADP + phosphate + H(+) [RHEA:13589]
